AMP biosynthesis via de novo pathway in Rhodothermus profundi

Class: Purine metabolism. Proteins placed by automatic annotation (unreviewed entries).

Sub-pathway: AMP from IMP
Step 1 of 2: adenylosuccinate synthase (EC 6.3.4.4). Genes: purA (SAMN04488087_1048, A0A1M6SCZ5)
  IMP + L-aspartate + GTP = N(6)-(1,2-dicarboxyethyl)-AMP + GDP + phosphate + 2 H(+) [RHEA:15753]
Step 2 of 2: adenylosuccinate lyase (EC 4.3.2.2). Genes: SAMN04488087_2059 (A0A1M6VIY5)
  (2S)-2-[5-amino-1-(5-phospho-beta-D-ribosyl)imidazole-4-carboxamido]succinate = 5-amino-1-(5-phospho-beta-D-ribosyl)imidazole-4-carboxamide + fumarate [RHEA:23920]
  N(6)-(1,2-dicarboxyethyl)-AMP = fumarate + AMP [RHEA:16853]
